Chorismate biosynthesis in Jannaschia faecimaris

Class: Metabolic intermediate biosynthesis. Proteins placed by automatic annotation (unreviewed entries).

Sub-pathway: chorismate from D-erythrose 4-phosphate and phosphoenolpyruvate
Step 2 of 7: 3-dehydroquinate synthase (EC 4.2.3.4). Genes: aroB (SAMN05444004_11099, A0A1H3S3J5)
  7-phospho-2-dehydro-3-deoxy-D-arabino-heptonate = 3-dehydroquinate + phosphate [RHEA:21968]
Step 3 of 7: 3-dehydroquinate dehydratase (EC 4.2.1.10). Genes: aroQ (SAMN05444004_11739, A0A1H3TIW2)
  3-dehydroquinate = 3-dehydroshikimate + H2O [RHEA:21096]
Step 4 of 7: shikimate dehydrogenase (NADP(+)) (EC 1.1.1.25). Genes: aroE (SAMN05444004_101333, A0A1H3JIF6)
  shikimate + NADP(+) = 3-dehydroshikimate + NADPH + H(+) [RHEA:17737]
Step 5 of 7: shikimate kinase (EC 2.7.1.71). Genes: aroK (SAMN05444004_11098, A0A1H3S3H7)
  shikimate + ATP = 3-phosphoshikimate + ADP + H(+) [RHEA:13121]
Step 6 of 7: 3-phosphoshikimate 1-carboxyvinyltransferase (EC 2.5.1.19). Genes: aroA (SAMN05444004_102255, A0A1H3LMV9)
  3-phosphoshikimate + phosphoenolpyruvate = 5-O-(1-carboxyvinyl)-3-phosphoshikimate + phosphate [RHEA:21256]
Step 7 of 7: chorismate synthase (EC 4.2.3.5). Genes: aroC (SAMN05444004_101352, A0A1H3JL25)
  5-O-(1-carboxyvinyl)-3-phosphoshikimate = chorismate + phosphate [RHEA:21020]
